Lipid metabolism > phytosterol biosynthesis > plant sterol pathway > obtusifoliol 14-alpha demethylase
Prasinoderma coloniale, MapMan bin assignment (PLAZA 5.0)

Identifier: 5.5.1.2
Parent bin: Lipid metabolism > phytosterol biosynthesis > plant sterol pathway

Genes assigned to this bin (1):
- PRCOL_00005544
